MapMan bin: Amino acid metabolism > biosynthesis > aspartate family > aspartate-derived amino acids > lysine > diaminopimelate epimerase
Species: Brassica napus
Database: MapMan bin assignment (PLAZA 5.0)
Identifier: 4.1.2.2.3.4
Parent bin: Amino acid metabolism > biosynthesis > aspartate family > aspartate-derived amino acids > lysine

Genes assigned to this bin (8):
A05p08530, A07p21740, A09p46600, C03p66880, C03p66890, C04p10610, C06p21540, C08p28920
